MapMan bin: Protein translocation > mitochondrion > outer mitochondrion membrane TOM translocation system > component Tom6
Species: Chenopodium quinoa
Database: MapMan bin assignment (PLAZA 5.0)
Identifier: 23.2.1.2
Parent bin: Protein translocation > mitochondrion > outer mitochondrion membrane TOM translocation system

Genes assigned to this bin (4):
AUR62005065 AUR62037762 AUR62038947 AUR62038779
